# Cell wall organisation > hemicellulose > arabinogalactan > modification

Organism: Beta vulgaris subsp. vulgaris
Source: MapMan bin assignment (MapMan store resource 534)

Cell wall organisation > hemicellulose > arabinogalactan > modification > beta-1,3-galactosidase (GH43) (1):
- bv6_128220_hjig

Identifier: 21.2.5.2
Parent bin: Cell wall organisation > hemicellulose > arabinogalactan
Child terms with annotated genes: Cell wall organisation > hemicellulose > arabinogalactan > modification > beta-1,3-galactosidase (GH43) (1)
